# Cornified envelope formation - Lucilia cuprina (Australian sheep blowfly)
KEGG pathway lcq04382
Organism: Lucilia cuprina (Australian sheep blowfly) (Eukaryotes > Animals > Insects > Diptera)
Projected from a reference pathway through KEGG orthologs, so not all of it need apply to this organism.
Only part of this genome's gene assignments is listed here.
Class: Organismal Systems > Development and regeneration

Genes:
Spt-I (111682380): serine palmitoyltransferase 1 [K00654; EC 2.3.1.50]
lace (111690733): serine palmitoyltransferase 2 [K00654; EC 2.3.1.50]
GlcT (111682984): ceramide glucosyltransferase [K00720; EC 2.4.1.80]
111690973: lysosomal acid glucosylceramidase-like [K01201; EC 3.2.1.45]
111690987: lysosomal acid glucosylceramidase [K01201; EC 3.2.1.45]
111684383: furin-like protease 1 isoform X1 [K01349; EC 3.4.21.75]
111691121: bleomycin hydrolase [K01372; EC 3.4.22.40]
111686206: serine/threonine-protein phosphatase PP2A 65 kDa regulatory subunit isoform X1 [K03456]
tws (111690390): protein phosphatase PP2A 55 kDa regulatory subunit isoform X1 [K04354]
mts (111680733): serine/threonine-protein phosphatase PP2A [K04382; EC 3.1.3.16]
Kdsr (111680449): 3-ketodihydrosphingosine reductase [K04708; EC 1.1.1.102]
111680536: annulin isoform X1 [K05619; EC 2.3.2.13]
111678055: tight junction protein 1 [K05701]
111678713: collagen alpha-1(IV) chain [K06237]
111683658: collagen alpha-1(IV) chain [K06237]
LanA (111689072): laminin, alpha 3/5 [K06240]
Fatp2 (111677309): long-chain fatty acid transport protein 4 [K08745; EC 6.2.1.-]
111689032: long-chain fatty acid transport protein 4-like [K08745; EC 6.2.1.-]
111689035: long-chain fatty acid transport protein 4-like [K08745; EC 6.2.1.-]
111682148: elongation of very long chain fatty acids protein 2 [K10247; EC 2.3.1.199]
111678979: elongation of very long chain fatty acids protein 4-like [K10249; EC 2.3.1.199]
shot (111681517): dystonin [K10382]
111676557: vacuolar segregation protein 7 [K11583]
111677676: non-lysosomal glucosylceramidase [K17108; EC 3.2.1.45]
Liprin-gamma (111685287): kazrin [K28344]
